A KEGG organism pathway
Organism: Atopobium sp. oral taxon 416 (Prokaryotes > Bacteria > Actinomycetota > Atopobium)
Projected from a reference pathway through KEGG orthologs, so not all of it need apply to this organism.

## Reactions
  L-Asparagine => L-Aspartate. L-Asparagine + H2O <=> L-Aspartate + Ammonia (R00485, EC 3.5.1.1). Catalysed by L-asparaginase: J4859_03050.
  Dhurrin => (S)-4-Hydroxymandelonitrile. Dhurrin + H2O <=> (S)-4-Hydroxymandelonitrile + beta-D-Glucose (R10035, EC 3.2.1.21). Catalysed by beta-glucosidase: J4859_13625, J4859_15390, J4859_15445.
  Prunasin => Mandelonitrile. Prunasin + H2O <=> Mandelonitrile + D-Glucose (R02558, EC 3.2.1.21). Catalysed by beta-glucosidase: J4859_13625, J4859_15390, J4859_15445.
  Amygdalin => Prunasin. Prunasin + D-Glucose <=> Amygdalin + H2O (R02985, EC 3.2.1.21). Catalysed by beta-glucosidase: J4859_13625, J4859_15390, J4859_15445.
  Lotaustralin => (2R)-2-Hydroxy-2-methylbutanenitrile. Lotaustralin + H2O <=> (2R)-2-Hydroxy-2-methylbutanenitrile + beta-D-Glucose (R10039, EC 3.2.1.21). Catalysed by beta-glucosidase: J4859_13625, J4859_15390, J4859_15445.
  Linamarin => Acetone cyanohydrin. Linamarin + H2O <=> Acetone cyanohydrin + beta-D-Glucose (R10040, EC 3.2.1.21). Catalysed by beta-glucosidase: J4859_13625, J4859_15390, J4859_15445.

This pathway is Cyanoamino acid metabolism - Atopobium sp. oral taxon 416.
KEGG pathway atb00460
Class: Metabolism > Metabolism of other amino acids
